Glycolysis in Edaphobacillus lindanitolerans

Class: Carbohydrate degradation. Proteins placed by automatic annotation (unreviewed entries).

Sub-pathway: D-glyceraldehyde 3-phosphate and glycerone phosphate from D-glucose
Step 2 of 4: glucose-6-phosphate isomerase (EC 5.3.1.9). Genes: SAMN05428946_0938 (A0A1U7PMZ2)
  alpha-D-glucose 6-phosphate = beta-D-fructose 6-phosphate [RHEA:11816]
Step 3 of 4: 6-phosphofructokinase (EC 2.7.1.11). Genes: pfkA (SAMN05428946_1783, A0A1U7PN77)
  beta-D-fructose 6-phosphate + ATP = beta-D-fructose 1,6-bisphosphate + ADP + H(+) [RHEA:16109]

Sub-pathway: D-glyceraldehyde 3-phosphate from glycerone phosphate
Step 1 of 1: triose-phosphate isomerase (EC 5.3.1.1). Genes: tpiA (SAMN05428946_2651, A0A1U7PSK3)
  D-glyceraldehyde 3-phosphate = dihydroxyacetone phosphate [RHEA:18585]

Sub-pathway: pyruvate from D-glyceraldehyde 3-phosphate
Step 2 of 5: phosphoglycerate kinase (EC 2.7.2.3). Genes: pgk (SAMN05428946_2650, A0A1U7PSN6)
  (2R)-3-phosphoglycerate + ATP = (2R)-3-phospho-glyceroyl phosphate + ADP [RHEA:14801]
Step 3 of 5: phosphoglycerate mutase (2,3-diphosphoglycerate-dependent) (EC 5.4.2.11); phosphoglycerate mutase (2,3-diphosphoglycerate-independent) (EC 5.4.2.12). Genes: gpmI (SAMN05428946_2652, A0A1U7PQX0)
  (2R)-2-phosphoglycerate = (2R)-3-phosphoglycerate [RHEA:15901]
Step 4 of 5: phosphopyruvate hydratase (EC 4.2.1.11). Genes: eno (SAMN05428946_2653, A0A1U7PMU2)
  (2R)-2-phosphoglycerate = phosphoenolpyruvate + H2O [RHEA:10164]
Step 5 of 5: pyruvate kinase (EC 2.7.1.40). Genes: SAMN05428946_1782 (A0A1U7PKH3)
  pyruvate + ATP = phosphoenolpyruvate + ADP + H(+) [RHEA:18157]
